Protein sumoylation in Rhizophagus irregularis

Class: Protein modification. Proteins placed by automatic annotation (unreviewed entries).

Other members. Genes: RhiirA4_394320 (A0A2I1G0K5), RhiirA4_416309 (A0A2N0Q501)
